# Penicillin and cephalosporin biosynthesis - Mycobacterium florentinum
KEGG pathway mfj00311
Organism: Mycobacterium florentinum (Prokaryotes > Bacteria > Actinomycetota > Mycobacterium)
Genes are placed on KEGG's reference pathway by orthology. The organism may not use every step.
Class: Metabolism > Biosynthesis of other secondary metabolites

Penicillins (Penams) and cephalosporins (cephems) are beta-lactam antibiotics containing 6-aminopenicillanate (6-APA) and 7-aminocephalosporanate (7-ACA) nuclei, respectively. 6-APA and 7-ACA are key intermediates for a variety of semisynthetic penicillin and cephalosporin derivatives. Penicillins are produced only by fungi, while cephalosporins (including cephamycins) are produced by fungi and bacteria. Both antibiotics are synthesized from L-2-aminoadipate, L-cysteine and L-valine through a common pathway. It starts with the condensation of these three amino acids by the non-ribosomal peptide synthetase to form the tripeptide delta-(L-2-aminoadipyl)-L-cysteinyl-D-valine (ACV). The linear ACV tripeptide is then converted to bicyclic isopenicillin N by isopenicillin N synthase, in which the beta-lactam ring is formed. Isopenicillin N is the branch point of penicillin and cephalosporin pathways.

Reactions
  Cephalosporin C => (7R)-7-(5-Carboxy-5-oxopentanoyl)aminocephalosporinate. Cephalosporin C + H2O + Oxygen <=> (7R)-7-(5-Carboxy-5-oxopentanoyl)aminocephalosporinate + Ammonia + Hydrogen peroxide (R07400, EC 1.4.3.3). Catalysed by D-amino-acid oxidase: aao (MFLOJ_05330).
  Penicillin => Penicilloic acid. Penicillin + H2O <=> Penicilloic acid (R06363, EC 3.5.2.6). Catalysed by beta-lactamase class A: MFLOJ_15120.
